# Solute transport > carrier-mediated transport > DMT superfamily > solute transporter (TPPT)

Organism: Setaria italica
Source: MapMan bin assignment (PLAZA 5.0)

Genes assigned to this bin (6):
Seita.2G271100, Seita.3G224400, Seita.3G224500, Seita.4G259600, Seita.6G230000, Seita.7G261600

Identifier: 24.2.1.7
Parent bin: Solute transport > carrier-mediated transport > DMT superfamily
